Siroheme biosynthesis in Bradyrhizobium ivorense

Class: Porphyrin-containing compound metabolism. Proteins placed by automatic annotation (unreviewed entries).

Sub-pathway: sirohydrochlorin from precorrin-2
Step 1 of 1: precorrin-2 dehydrogenase (EC 1.3.1.76). Genes: cysG (CI1B_14540, A0A508SV05)
  precorrin-2 + NAD(+) = sirohydrochlorin + NADH + 2 H(+) [RHEA:15613]

Not placed at a step:
Other members. Genes: nasF (CI1B_71790, A0A508TTU8)
